DNA damage response > nucleotide excision repair (NER)
Daucus carota, MapMan bin assignment (PLAZA 5.0)

Identifier: 14.6
Parent bin: DNA damage response
Child terms with annotated genes: DNA damage response > nucleotide excision repair (NER) > global genome nucleotide excision repair (GG-NER) (5); DNA damage response > nucleotide excision repair (NER) > transcription-coupled nucleotide excision repair (TC-NER) (7); DNA damage response > nucleotide excision repair (NER) > multi-functional TFIIh complex (10); DNA damage response > nucleotide excision repair (NER) > XPF-ERCC1 DNA repair endonuclease complex (2); DNA damage response > nucleotide excision repair (NER) > DNA repair endonuclease (XPG) (1)

DNA damage response > nucleotide excision repair (NER) > global genome nucleotide excision repair (GG-NER) (5):
- DCAR_003431
- DCAR_007371
- DCAR_010897
- DCAR_025730
- DCAR_027872

DNA damage response > nucleotide excision repair (NER) > transcription-coupled nucleotide excision repair (TC-NER) (7):
DCAR_005393, DCAR_012816, DCAR_013468, DCAR_016904, DCAR_018495, DCAR_020674, DCAR_020675

DNA damage response > nucleotide excision repair (NER) > multi-functional TFIIh complex (10):
- DCAR_002182
- DCAR_002738
- DCAR_005566
- DCAR_011379
- DCAR_014801
- DCAR_015555
- DCAR_017415
- DCAR_017597
- DCAR_019992
- DCAR_028090

DNA damage response > nucleotide excision repair (NER) > XPF-ERCC1 DNA repair endonuclease complex (2):
- DCAR_000656
- DCAR_029432

DNA damage response > nucleotide excision repair (NER) > DNA repair endonuclease (XPG) (1):
DCAR_011222
